Vesicle trafficking > endocytic trafficking > ESCRT-mediated sorting > VPS4-VTA1 ESCRT-disassembly complex
Utricularia gibba, MapMan bin assignment (PLAZA 5.0)

Identifier: 22.4.1.4
Parent bin: Vesicle trafficking > endocytic trafficking > ESCRT-mediated sorting
Child terms with annotated genes: Vesicle trafficking > endocytic trafficking > ESCRT-mediated sorting > VPS4-VTA1 ESCRT-disassembly complex > ATPase component VPS4/SKD1 (1); Vesicle trafficking > endocytic trafficking > ESCRT-mediated sorting > VPS4-VTA1 ESCRT-disassembly complex > regulatory component VTA1 (1)

Vesicle trafficking > endocytic trafficking > ESCRT-mediated sorting > VPS4-VTA1 ESCRT-disassembly complex > ATPase component VPS4/SKD1 (1):
- unitig_8.g3661

Vesicle trafficking > endocytic trafficking > ESCRT-mediated sorting > VPS4-VTA1 ESCRT-disassembly complex > regulatory component VTA1 (1):
- unitig_747.g21591
